Organism: Zostera marina
Source: MapMan bin assignment (PLAZA 5.0)

De-novo pathway (4):
Zosma05g23350, Zosma05g08310, Zosma07g01030, Zosma04g19490

Preiss-Handler salvage pathway (5):
Zosma01g21510, Zosma04g07890, Zosma01g21530, Zosma01g42220, Zosma03g15830

Nicotinamide/nicotinate mononucleotide adenylyltransferase (1):
Zosma01g16200

Synthase (1):
Zosma01g26690

Kinase (4):
Zosma05g11080, Zosma07g01560, Zosma01g13990, Zosma05g25820

Homeostasis (1):
Zosma03g27980

MapMan bin: Coenzyme metabolism > NAD/NADP biosynthesis
Identifier: 7.9
Parent bin: Coenzyme metabolism
Child terms with annotated genes: Coenzyme metabolism > NAD/NADP biosynthesis > de-novo pathway (4); Coenzyme metabolism > NAD/NADP biosynthesis > Preiss-Handler salvage pathway (5); Coenzyme metabolism > NAD/NADP biosynthesis > nicotinamide/nicotinate mononucleotide adenylyltransferase (1); Coenzyme metabolism > NAD/NADP biosynthesis > NAD synthase (1); Coenzyme metabolism > NAD/NADP biosynthesis > NAD kinase (4); Coenzyme metabolism > NAD/NADP biosynthesis > NAD homeostasis (1)
